Urate degradation in Nonomuraea soli

Class: Purine metabolism. Proteins placed by automatic annotation (unreviewed entries).

Sub-pathway: (S)-allantoin from urate
Step 1 of 3: factor independent urate hydroxylase (EC 1.7.3.3). Genes: HNR30_000896 (A0A7W0CEC2)
  urate + O2 + H2O = 5-hydroxyisourate + H2O2 [RHEA:21368]
